Protein biosynthesis > ribosome biogenesis > rRNA biosynthesis > post-transcriptional rRNA modification > methylation > C/D small nucleolar ribonucleoprotein (snoRNP) rRNA methylation complex > component Snu13
Sequoiadendron giganteum, MapMan bin assignment (PLAZA 5.0)

Identifier: 17.1.1.2.1.5.4
Parent bin: Protein biosynthesis > ribosome biogenesis > rRNA biosynthesis > post-transcriptional rRNA modification > methylation > C/D small nucleolar ribonucleoprotein (snoRNP) rRNA methylation complex

Genes assigned to this bin (2):
- SEGI_01504
- SEGI_23989
